# Peptidoglycan biosynthesis - Polaribacter litorisediminis
KEGG pathway plit00550
Organism: Polaribacter litorisediminis (Prokaryotes > Bacteria > Bacteroidota > Polaribacter)
Projected from a reference pathway through KEGG orthologs, so not all of it need apply to this organism.
Class: Metabolism > Glycan biosynthesis and metabolism

[Reactions]
UDP-N-acetyl-alpha-D-glucosamine => UDP-N-acetyl-3-(1-carboxyvinyl)-D-glucosamine. Phosphoenolpyruvate + UDP-N-acetyl-alpha-D-glucosamine <=> UDP-N-acetyl-3-(1-carboxyvinyl)-D-glucosamine + Orthophosphate (R00660, EC 2.5.1.7). Catalysed by UDP-N-acetylglucosamine 1-carboxyvinyltransferase: murA (K8354_06550).
UDP-N-acetyl-3-(1-carboxyvinyl)-D-glucosamine => UDP-N-acetylmuramate. UDP-N-acetylmuramate + NAD+ <=> UDP-N-acetyl-3-(1-carboxyvinyl)-D-glucosamine + NADH + H+ (R03191, EC 1.3.1.98). Catalysed by UDP-N-acetylmuramate dehydrogenase: murB (K8354_08440).
UDP-N-acetylmuramate => UDP-N-acetylmuramoyl-L-alanine. ATP + UDP-N-acetylmuramate + L-Alanine <=> ADP + Orthophosphate + UDP-N-acetylmuramoyl-L-alanine (R03193, EC 6.3.2.8). Catalysed by UDP-N-acetylmuramate--alanine ligase: murC (K8354_11195).
UDP-N-acetylmuramoyl-L-alanine => UDP-N-acetylmuramoyl-L-alanyl-D-glutamate. ATP + UDP-N-acetylmuramoyl-L-alanine + D-Glutamate <=> ADP + Orthophosphate + UDP-N-acetylmuramoyl-L-alanyl-D-glutamate (R02783, EC 6.3.2.9). Catalysed by UDP-N-acetylmuramoylalanine--D-glutamate ligase: murD (K8354_11210).
UDP-N-acetylmuramoyl-L-alanyl-gamma-D-glutamyl-L-lysine + D-Alanyl-D-alanine => UDPMurNAc(oyl-L-Ala-D-gamma-Glu-L-Lys-D-Ala-D-Ala). ATP + UDP-N-acetylmuramoyl-L-alanyl-gamma-D-glutamyl-L-lysine + D-Alanyl-D-alanine <=> ADP + Orthophosphate + UDPMurNAc(oyl-L-Ala-D-gamma-Glu-L-Lys-D-Ala-D-Ala) (R04573, EC 6.3.2.10). Catalysed by UDP-N-acetylmuramoyl-tripeptide--D-alanyl-D-alanine ligase: K8354_09490.
UDPMurNAc(oyl-L-Ala-D-gamma-Glu-L-Lys-D-Ala-D-Ala) + di-trans,poly-cis-Undecaprenyl phosphate => MurAc(oyl-L-Ala-D-gamma-Glu-L-Lys-D-Ala-D-Ala)-diphospho-undecaprenol. UDPMurNAc(oyl-L-Ala-D-gamma-Glu-L-Lys-D-Ala-D-Ala) + di-trans,poly-cis-Undecaprenyl phosphate <=> UMP + MurAc(oyl-L-Ala-D-gamma-Glu-L-Lys-D-Ala-D-Ala)-diphospho-undecaprenol (R05629, EC 2.7.8.13). Catalysed by phospho-N-acetylmuramoyl-pentapeptide-transferase: mraY (K8354_11215).
MurAc(oyl-L-Ala-D-gamma-Glu-L-Lys-D-Ala-D-Ala)-diphospho-undecaprenol => Undecaprenyl-diphospho-N-acetylmuramoyl-(N-acetylglucosamine)-L-alanyl-gamma-D-glutamyl-L-lysyl-D-alanyl-D-alanine. MurAc(oyl-L-Ala-D-gamma-Glu-L-Lys-D-Ala-D-Ala)-diphospho-undecaprenol + UDP-N-acetyl-alpha-D-glucosamine <=> Undecaprenyl-diphospho-N-acetylmuramoyl-(N-acetylglucosamine)-L-alanyl-gamma-D-glutamyl-L-lysyl-D-alanyl-D-alanine + UDP (R05662, EC 2.4.1.227). Catalysed by UDP-N-acetylglucosamine--N-acetylmuramyl-(pentapeptide) pyrophosphoryl-undecaprenol N-acetylglucosamine transferase: murG (K8354_11200).
UDP-N-acetylmuramoyl-L-alanyl-D-glutamate => UDP-N-acetylmuramoyl-L-alanyl-gamma-D-glutamyl-meso-2,6-diaminopimelate. ATP + UDP-N-acetylmuramoyl-L-alanyl-D-glutamate + meso-2,6-Diaminoheptanedioate <=> ADP + Orthophosphate + UDP-N-acetylmuramoyl-L-alanyl-gamma-D-glutamyl-meso-2,6-diaminopimelate (R02788, EC 6.3.2.13). Catalysed by UDP-N-acetylmuramoyl-L-alanyl-D-glutamate--2,6-diaminopimelate ligase: K8354_11220.
UDP-N-acetylmuramoyl-L-alanyl-gamma-D-glutamyl-meso-2,6-diaminopimelate + D-Alanyl-D-alanine => UDP-N-acetylmuramoyl-L-alanyl-D-glutamyl-6-carboxy-L-lysyl-D-alanyl-D-alanine. ATP + UDP-N-acetylmuramoyl-L-alanyl-gamma-D-glutamyl-meso-2,6-diaminopimelate + D-Alanyl-D-alanine <=> ADP + Orthophosphate + UDP-N-acetylmuramoyl-L-alanyl-D-glutamyl-6-carboxy-L-lysyl-D-alanyl-D-alanine (R04617, EC 6.3.2.10). Catalysed by UDP-N-acetylmuramoyl-tripeptide--D-alanyl-D-alanine ligase: K8354_09490.
UDP-N-acetylmuramoyl-L-alanyl-D-glutamyl-6-carboxy-L-lysyl-D-alanyl-D-alanine + di-trans,poly-cis-Undecaprenyl phosphate => Undecaprenyl-diphospho-N-acetylmuramoyl-L-alanyl-D-glutamyl-meso-2,6-diaminopimeloyl-D-alanyl-D-alanine. UDP-N-acetylmuramoyl-L-alanyl-D-glutamyl-6-carboxy-L-lysyl-D-alanyl-D-alanine + di-trans,poly-cis-Undecaprenyl phosphate <=> UMP + Undecaprenyl-diphospho-N-acetylmuramoyl-L-alanyl-D-glutamyl-meso-2,6-diaminopimeloyl-D-alanyl-D-alanine (R05630, EC 2.7.8.13). Catalysed by phospho-N-acetylmuramoyl-pentapeptide-transferase: mraY.
Undecaprenyl-diphospho-N-acetylmuramoyl-L-alanyl-D-glutamyl-meso-2,6-diaminopimeloyl-D-alanyl-D-alanine => Undecaprenyl-diphospho-N-acetylmuramoyl-(N-acetylglucosamine)-L-alanyl-D-glutamyl-meso-2,6-diaminopimeloyl-D-alanyl-D-alanine. Undecaprenyl-diphospho-N-acetylmuramoyl-L-alanyl-D-glutamyl-meso-2,6-diaminopimeloyl-D-alanyl-D-alanine + UDP-N-acetyl-alpha-D-glucosamine <=> Undecaprenyl-diphospho-N-acetylmuramoyl-(N-acetylglucosamine)-L-alanyl-D-glutamyl-meso-2,6-diaminopimeloyl-D-alanyl-D-alanine + UDP (R05032, EC 2.4.1.227). Catalysed by UDP-N-acetylglucosamine--N-acetylmuramyl-(pentapeptide) pyrophosphoryl-undecaprenol N-acetylglucosamine transferase: murG.
UDP-N-acetyl-3-(1-carboxyvinyl)-D-glucosamine => UDP-N-acetylmuramate. UDP-N-acetylmuramate + NADP+ <=> UDP-N-acetyl-3-(1-carboxyvinyl)-D-glucosamine + NADPH + H+ (R03192, EC 1.3.1.98). Catalysed by UDP-N-acetylmuramate dehydrogenase: murB.
D-Alanine <=> D-Alanyl-D-alanine. ATP + 2 D-Alanine <=> ADP + Orthophosphate + D-Alanyl-D-alanine (R01150, EC 6.3.2.4). Catalysed by D-alanine-D-alanine ligase: K8354_01655.
trans,trans-Farnesyl diphosphate => di-trans,poly-cis-Undecaprenyl diphosphate. trans,trans-Farnesyl diphosphate + 8 Isopentenyl diphosphate <=> di-trans,poly-cis-Undecaprenyl diphosphate + 8 Diphosphate (R06447, EC 2.5.1.31). Catalysed by undecaprenyl diphosphate synthase: K8354_00905.
di-trans,poly-cis-Undecaprenyl diphosphate => di-trans,poly-cis-Undecaprenyl phosphate. di-trans,poly-cis-Undecaprenyl diphosphate + H2O <=> di-trans,poly-cis-Undecaprenyl phosphate + Orthophosphate (R05627, EC 3.6.1.27). Catalysed by undecaprenyl-diphosphatase: K8354_14925; undecaprenyl-diphosphatase: K8354_05440.

[Other genes on the map]
K8354_14190: transglycosylase domain-containing protein [K05366; EC 2.4.99.28, 3.4.16.4]
pbpC (K8354_14310): penicillin-binding protein 1C [K05367; EC 2.4.99.28]
K8354_11205: FtsW/RodA/SpoVE family cell cycle protein [K03588; EC 2.4.99.28]
rodA (K8354_11620): rod shape-determining protein RodA [K05837; EC 2.4.99.28]
mrdA (K8354_11615): penicillin-binding protein 2 [K05515; EC 3.4.16.4]
K8354_11225: transpeptidase family protein [K03587; EC 3.4.16.4]
